A KEGG organism pathway
Organism: Klebsiella ornithinolytica S12 (Prokaryotes > Bacteria > Enterobacteria > Klebsiella)
Projected from a reference pathway through KEGG orthologs, so not all of it need apply to this organism.

## Reactions
* 3-Hydroxyanthranilate => Cinnavalininate. 2 3-Hydroxyanthranilate + 4 Oxygen <=> Cinnavalininate + 2 Superoxide + 2 Hydrogen peroxide + 2 H+ (R02670, EC 1.11.1.21, 1.11.1.6). Catalysed by catalase: TE10_10760, katE (TE10_12305); catalase-peroxidase: TE10_14035.
* Indolepyruvate => Indole-3-acetaldehyde. Indolepyruvate <=> Indole-3-acetaldehyde + CO2 (R01974, EC 4.1.1.74). Catalysed by indolepyruvate decarboxylase: TE10_20660.
* Indole-3-acetaldehyde => Indole-3-acetate. Indole-3-acetaldehyde + NAD+ + H2O <=> Indole-3-acetate + NADH + H+ (R02678, EC 1.2.1.3). Catalysed by aldehyde dehydrogenase (NAD+): TE10_20355.
* (Indol-3-yl)acetamide => Indole-3-acetate. (Indol-3-yl)acetamide + H2O <=> Indole-3-acetate + Ammonia (R03096, EC 3.5.1.4). Catalysed by amidase: TE10_08705, TE10_14495, TE10_23145.
* 3-Indoleacetonitrile => Indole-3-acetate. 3-Indoleacetonitrile + 2 H2O <=> Indole-3-acetate + Ammonia (R03093, EC 3.5.5.1). Catalysed by nitrilase: TE10_14560.
* 3-Indoleacetonitrile => (Indol-3-yl)acetamide. (Indol-3-yl)acetamide <=> 3-Indoleacetonitrile + H2O (R04020, EC 4.2.1.84). Catalysed by nitrile hydratase subunit alpha: TE10_14490; nitrile hydratase subunit beta: TE10_14485.
* 2-Oxoadipate => Glutaryl-CoA. 2-Oxoadipate + CoA + NAD+ <=> Glutaryl-CoA + CO2 + NADH + H+ (R01933, EC 1.2.1.-). Catalysed by dihydrolipoyl dehydrogenase: TE10_06350, TE10_14415; 2-oxoglutarate dehydrogenase E2 component (dihydrolipoamide succinyltransferase): TE10_09485.
* Crotonoyl-CoA => (S)-3-Hydroxybutanoyl-CoA. (S)-3-Hydroxybutanoyl-CoA <=> Crotonoyl-CoA + H2O (R03026, EC 4.2.1.17). Catalysed by enoyl-CoA hydratase: TE10_13015; 3-hydroxyacyl-CoA dehydrogenase / enoyl-CoA hydratase / 3-hydroxybutyryl-CoA epimerase: fadJ (TE10_20530); 3-hydroxyacyl-CoA dehydrogenase / enoyl-CoA hydratase / 3-hydroxybutyryl-CoA epimerase / enoyl-CoA isomerase: fadB (TE10_03330).
* (S)-3-Hydroxybutanoyl-CoA => Acetoacetyl-CoA. (S)-3-Hydroxybutanoyl-CoA + NAD+ <=> Acetoacetyl-CoA + NADH + H+ (R01975, EC 1.1.1.35). Catalysed by 3-hydroxyacyl-CoA dehydrogenase / enoyl-CoA hydratase / 3-hydroxybutyryl-CoA epimerase: fadJ; 3-hydroxyacyl-CoA dehydrogenase / enoyl-CoA hydratase / 3-hydroxybutyryl-CoA epimerase / enoyl-CoA isomerase: fadB.
* Acetoacetyl-CoA => Acetyl-CoA. 2 Acetyl-CoA <=> CoA + Acetoacetyl-CoA (R00238, EC 2.3.1.9). Catalysed by acetyl-CoA C-acetyltransferase: TE10_16900, TE10_23040.
* 5-Hydroxyindoleacetaldehyde => 5-Hydroxyindoleacetate. 5-Hydroxyindoleacetaldehyde + NAD+ + H2O <=> 5-Hydroxyindoleacetate + H+ + NADH (R04903, EC 1.2.1.3). Catalysed by aldehyde dehydrogenase (NAD+): TE10_20355.

## Compounds on the reference map, across all species
Acetyl-CoA; L-Tryptophan; Anthranilate; 2-Oxoadipate; L-Kynurenine; Indolepyruvate; Acetoacetyl-CoA; Tryptamine; Indole; Glutaryl-CoA; 3-Hydroxyanthranilate; Indole-3-acetaldehyde; 5-Hydroxy-L-tryptophan; Serotonin; Crotonoyl-CoA; Indole-3-acetate; Indole-3-ethanol; N-Acetylserotonin; 7,8-Dihydroxykynurenate; (S)-3-Hydroxybutanoyl-CoA; 7,8-Dihydro-7,8-dihydroxykynurenate; 4-(2-Aminophenyl)-2,4-dioxobutanoate; Melatonin; 4-Hydroxy-2-quinolinecarboxylic acid; 2-Aminophenol; 2-Aminophenoxazin-3-one; N-Acetylisatin; 2-Aminomuconate; N-Acetylindoxyl; Xanthurenic acid; (Indol-3-yl)acetamide; L-Formylkynurenine; 2,3-Dihydroxyindole; Indole-3-acetaldehyde oxime; 3-Indoleacetonitrile; 3-Hydroxy-L-kynurenine; (Indol-3-yl)glycolaldehyde; gamma-Oxalocrotonate; 2-Formylaminobenzaldehyde; Quinolinate; 2-Aminomuconate semialdehyde; 2-Amino-3-carboxymuconate semialdehyde; 5-Hydroxyindoleacetaldehyde; 5-Hydroxyindoleacetate; 3-Hydroxykynurenamine; 4,8-Dihydroxyquinoline; 5-Hydroxykynurenamine; 4,6-Dihydroxyquinoline; Cinnavalininate; 5-(3'-Carboxy-3'-oxopropenyl)-4,6-dihydroxypicolinate; Formyl-N-acetyl-5-methoxykynurenamine; 6-Hydroxymelatonin; 3-Methylindolepyruvate; 4-(2-Amino-3-hydroxyphenyl)-2,4-dioxobutanoate; 5-Hydroxyindolepyruvate; Formyl-5-hydroxykynurenamine; 5-Hydroxy-N-formylkynurenine; 5-Hydroxykynurenine; 4-(2-Amino-5-hydroxyphenyl)-2,4-dioxobutanoate; Formylanthranilate; 5-(2'-Formylethyl)-4,6-dihydroxypicolinate; 5-(2'-Carboxyethyl)-4,6-dihydroxypicolinate; 5-(3'-Carboxy-3'-oxopropyl)-4,6-dihydroxypicolinate; Indoxyl; 5-Methoxytryptamine; 5-Methoxyindoleacetate; 6-Hydroxykynurenate; 8-Methoxykynurenate; 3-Methoxyanthranilate; 5-Hydroxyindoleacetylglycine; 3-Methyldioxyindole; 2-Formaminobenzoylacetate; Glucobrassicin; N-Methylserotonin; N-Methyltryptamine; Skatole; Picolinic acid; Indolylmethylthiohydroximate; Indolylmethyl-desulfoglucosinolate; S-(Indolylmethylthiohydroximoyl)-L-cysteine; N-Hydroxyl-tryptamine; (R)-(Indol-3-yl)lactate; 2-Oxoindole-3-acetate

This pathway is Tryptophan metabolism - Klebsiella ornithinolytica S12.
KEGG pathway ron00380
Class: Metabolism > Amino acid metabolism

## Related pathways
* Glycolysis / Gluconeogenesis; Benzoate degradation; Phenylalanine, tyrosine and tryptophan biosynthesis; Aminobenzoate degradation; Nicotinate and nicotinamide metabolism
